Urate degradation in Aptenodytes patagonicus

Class: Purine metabolism. Proteins placed by automatic annotation (unreviewed entries).

Sub-pathway: (S)-allantoin from urate
Step 1 of 3: factor independent urate hydroxylase (EC 1.7.3.3). Genes: UOX (FQA23_0014275, A0A8J4LD53)
  urate + O2 + H2O = 5-hydroxyisourate + H2O2 [RHEA:21368]
